A KEGG organism pathway
Organism: Methylocella silvestris (Prokaryotes > Bacteria > Alphaproteobacteria > Methylocella)
Genes are placed on KEGG's reference pathway by orthology. The organism may not use every step.

[Reactions]
L-Aspartate => 4-Phospho-L-aspartate. ATP + L-Aspartate <=> ADP + 4-Phospho-L-aspartate (R00480, EC 2.7.2.4). Catalysed by aspartate kinase: Msil_1562.
Sulfate => Adenylyl sulfate. ATP + Sulfate <=> Diphosphate + Adenylyl sulfate (R00529, EC 2.7.7.4). Catalysed by bifunctional enzyme CysN/CysC: Msil_1780; sulfate adenylyltransferase subunit 2: Msil_1779.
Pyruvate + L-Aspartate 4-semialdehyde => (2S,4S)-4-Hydroxy-2,3,4,5-tetrahydrodipicolinate. L-Aspartate 4-semialdehyde + Pyruvate <=> (2S,4S)-4-Hydroxy-2,3,4,5-tetrahydrodipicolinate + H2O (R10147, EC 4.3.3.7). Catalysed by 4-hydroxy-tetrahydrodipicolinate synthase: Msil_0848.
(2S,4S)-4-Hydroxy-2,3,4,5-tetrahydrodipicolinate => 2,3,4,5-Tetrahydrodipicolinate. 2,3,4,5-Tetrahydrodipicolinate + NAD+ + H2O <=> (2S,4S)-4-Hydroxy-2,3,4,5-tetrahydrodipicolinate + NADH + H+ (R04198, EC 1.17.1.8). Catalysed by 4-hydroxy-tetrahydrodipicolinate reductase: Msil_2959.
(2S,4S)-4-Hydroxy-2,3,4,5-tetrahydrodipicolinate => 2,3,4,5-Tetrahydrodipicolinate. 2,3,4,5-Tetrahydrodipicolinate + NADP+ + H2O <=> (2S,4S)-4-Hydroxy-2,3,4,5-tetrahydrodipicolinate + NADPH + H+ (R04199, EC 1.17.1.8). Catalysed by 4-hydroxy-tetrahydrodipicolinate reductase: Msil_2959.

[Other genes on the map]
Msil_3514: aspartate-semialdehyde dehydrogenase [K00133; EC 1.2.1.11]

This pathway is Monobactam biosynthesis - Methylocella silvestris.
KEGG pathway msl00261
Class: Metabolism > Biosynthesis of other secondary metabolites
